RNA processing > mRNA silencing > transacting siRNA pathway > regulatory protein (CLSY3/4)
Magnolia biondii, MapMan bin assignment (PLAZA 5.0)

Identifier: 16.9.1.2
Parent bin: RNA processing > mRNA silencing > transacting siRNA pathway

Genes assigned to this bin (1):
- MBI11_g32386_MAGBIO
